Organism: Drosophila melanogaster

Inferred computationally, by protein orthology, from the curated human pathway; names of forms and residue numbers follow that pathway's proteins.

Steps (the source gives no order):

1. TDG excises 5-carboxylcytosine
Equation: TDG + DNA containing 5-caC => 5-caC + TDG:AP-dsDNA
Takes place in: nucleoplasm
Catalysed by: TDG, DNA N-glycosylase activity (EC 3.2.2)
Where:
  5-caC = 5-carboxycytosine
  TDG:AP-dsDNA = complex of TDG, Ghost homologue of AP-dsDNA
PMID: 22327402, 22962365, 21862836, 21817016, 18587051

2. TDG excises 5-formylcytosine
Equation: TDG + DNA containing 5-fC => TDG:AP-dsDNA + 5-fC
Takes place in: nucleoplasm
Catalysed by: TDG, DNA N-glycosylase activity (EC 3.2.2)
Where:
  5-fC = 5-formylcytosine
PMID: 22327402, 21862836, 18587051, 21817016

Participating genes (1): Tdg

These steps make up the pathway: Oxidative demethylation of DNA
Reactome R-DME-5221030; GO: chromosomal 5-methylcytosine DNA demethylation, oxidation pathway (GO:0141167)

Part of: Epigenetic regulation of gene expression

PMID: 27036965, 22974304, 23770080, 22956496, 21778364, 21460836, 23727577, 21496894, 24050399, 20639862, 22156206, 19372391, 24153300, 21451524, 21295276, 21817016, 21321204, 24045206